One subsystem of Gut microbiome atlas model msp_0317, a genome-scale metabolic model of unclassified Clostridiales 5 (metagenomic species pangenome msp_0317): 6 reactions.
The model file names no subsystems; reactions are grouped by the subsystem or pathway that their identifiers have in BiGG, VMH, KEGG or MetaCyc, so a group may be only a fragment of its pathway.

1. 4-Hydroxybenzoate carboxy-lyase, EC 4.1.1.61
   H+ + 4-Hydroxybenzoate → CO2 + Phenol  (cytosol)

2. 4-Nitrophenyl phosphate phosphohydrolase, EC 3.1.3.1, 3.1.3.2, 3.1.3.41
   H2O + 4-Nitrophenyl phosphate → Phosphate + H+ + PNP  (cytosol)

3. NADPH:p-benzoquinone oxidoreductase, EC 1.6.5.6, 1.6.5.2
   NADPH + H+ + Chinone → NADP + Quinol  (cytosol)

4. Acylamide aminohydrolase, EC 3.5.1.4
   H2O + Benzamide → NH3 + Benzoate  (cytosol)

5. Nitrile aminohydrolase, EC 3.5.5.1
   2 H2O + Cyanobenzene ⇌ NH3 + Benzoate  (cytosol)

6. 3-hydroxy-5-oxohexanoyl-CoA:acetate CoA-transferase, EC 2.8.3.8
   Acetyl-CoA + 3-Hydroxy-5-oxohexanoate ⇌ Acetate + 3-Hydroxy-5-oxohexanoyl-CoA  (cytosol)

Subsystem: Aminobenzoate degradation